A KEGG organism pathway
Organism: Halophilic archaeon (Prokaryotes > Archaea > Methanobacteriota > unclassified Halobacteriales)
Derived from the reference map by orthology, which does not show that the pathway is active here.

Reaction sequence 1:
Step 1: GTP => (8S)-3',8-Cyclo-7,8-dihydroguanosine 5'-triphosphate. GTP + S-Adenosyl-L-methionine + Reduced acceptor <=> (8S)-3',8-Cyclo-7,8-dihydroguanosine 5'-triphosphate + 5'-Deoxyadenosine + L-Methionine + Acceptor (R09394, EC 4.1.99.22). Catalysed by GTP 3',8-cyclase: Halar_1561.
Step 2: (8S)-3',8-Cyclo-7,8-dihydroguanosine 5'-triphosphate => Precursor Z. (8S)-3',8-Cyclo-7,8-dihydroguanosine 5'-triphosphate + H2O <=> Precursor Z + Diphosphate (R11372, EC 4.6.1.17). Catalysed by cyclic pyranopterin monophosphate synthase: Halar_1039.
Step 3: Precursor Z => Molybdopterin. Precursor Z + 2 Thiocarboxy-[sulfur-carrier protein] <=> Molybdopterin + 2 Sulfur-carrier protein (R09395, EC 2.8.1.12). Catalysed by molybdopterin synthase catalytic subunit: Halar_2697.
Step 4: Molybdopterin => Adenylated molybdopterin. ATP + Molybdopterin <=> Diphosphate + Adenylated molybdopterin (R09726, EC 2.7.7.75). Catalysed by molybdopterin adenylyltransferase: Halar_2800.
Step 5: Adenylated molybdopterin => Molybdoenzyme molybdenum cofactor. Adenylated molybdopterin + Molybdate <=> Molybdoenzyme molybdenum cofactor + AMP + H2O (R09735, EC 2.10.1.1). Catalysed by molybdopterin molybdotransferase: Halar_2813, Halar_2814.

Further reactions:
* 7,8-Dihydroneopterin => 6-(Hydroxymethyl)-7,8-dihydropterin. 7,8-Dihydroneopterin <=> Glycolaldehyde + 6-(Hydroxymethyl)-7,8-dihydropterin (R03504, EC 4.1.2.25). Catalysed by dihydroneopterin aldolase: Halar_3482.
* 6-(Hydroxymethyl)-7,8-dihydropterin => 6-Hydroxymethyl-7,8-dihydropterin diphosphate. ATP + 6-(Hydroxymethyl)-7,8-dihydropterin <=> AMP + 6-Hydroxymethyl-7,8-dihydropterin diphosphate (R03503, EC 2.7.6.3). Catalysed by 2-amino-4-hydroxy-6-hydroxymethyldihydropteridine diphosphokinase: Halar_2598.
* 6-(Hydroxymethyl)-7,8-dihydropterin => Dihydropteroate. 6-(Hydroxymethyl)-7,8-dihydropterin + 4-Aminobenzoate <=> Dihydropteroate + H2O (R03066, EC 2.5.1.15). Catalysed by dihydrofolate synthase / dihydropteroate synthase: Halar_0805.
* 6-Hydroxymethyl-7,8-dihydropterin diphosphate => Dihydropteroate. 6-Hydroxymethyl-7,8-dihydropterin diphosphate + 4-Aminobenzoate <=> Diphosphate + Dihydropteroate (R03067, EC 2.5.1.15). Catalysed by dihydrofolate synthase / dihydropteroate synthase: Halar_0805.
* Dihydropteroate => Dihydrofolate. ATP + Dihydropteroate + L-Glutamate <=> ADP + Orthophosphate + Dihydrofolate (R02237, EC 6.3.2.12). Catalysed by dihydrofolate synthase / dihydropteroate synthase: Halar_0805.
* Dihydrofolate <=> Tetrahydrofolate. Tetrahydrofolate + NAD+ <=> Dihydrofolate + NADH + H+ (R00936, EC 1.5.1.3). Catalysed by dihydrofolate reductase: Halar_0943.
* Dihydrofolate <=> Tetrahydrofolate. Tetrahydrofolate + NADP+ <=> Dihydrofolate + NADPH + H+ (R00939, EC 1.5.1.3). Catalysed by dihydrofolate reductase: Halar_0943.
* 7,8-Dihydroneopterin 3'-triphosphate => 6-Carboxy-5,6,7,8-tetrahydropterin. 7,8-Dihydroneopterin 3'-triphosphate + H2O <=> 6-Carboxy-5,6,7,8-tetrahydropterin + Acetaldehyde + Triphosphate (R09959, EC 4.1.2.50). Catalysed by 6-pyruvoyltetrahydropterin/6-carboxytetrahydropterin synthase: Halar_1630, Halar_2147.
* 6-Carboxy-5,6,7,8-tetrahydropterin => 7-Carboxy-7-carbaguanine. 6-Carboxy-5,6,7,8-tetrahydropterin <=> 7-Carboxy-7-carbaguanine + Ammonia (R10002, EC 4.3.99.3). Catalysed by 7-carboxy-7-deazaguanine synthase: Halar_1631.
* 7-Carboxy-7-carbaguanine => 7-Cyano-7-carbaguanine. 2 ATP + Ammonia + 7-Carboxy-7-carbaguanine <=> 2 AMP + 2 Diphosphate + 7-Cyano-7-carbaguanine (R09978, EC 6.3.4.20). Catalysed by 7-cyano-7-deazaguanine synthase: Halar_1632.
* 7,8-Dihydroneopterin 3'-triphosphate => 6-Pyruvoyltetrahydropterin. 7,8-Dihydroneopterin 3'-triphosphate <=> 6-Pyruvoyltetrahydropterin + Triphosphate (R04286, EC 4.2.3.12). Catalysed by 6-pyruvoyltetrahydropterin/6-carboxytetrahydropterin synthase: Halar_1630, Halar_2147.
* GTP => 7,8-Dihydroneopterin 2',3'-cyclic phosphate. GTP + H2O <=> 7,8-Dihydroneopterin 2',3'-cyclic phosphate + Formate + Diphosphate (R10348, EC 3.5.4.39). Catalysed by GTP cyclohydrolase IV: Halar_1782.
* Dihydrofolate <=> Folate. Dihydrofolate + NAD+ <=> Folate + NADH + H+ (R02235, EC 1.5.1.3). Catalysed by dihydrofolate reductase: Halar_0943.
* Folate => Tetrahydrofolate. Tetrahydrofolate + 2 NAD+ <=> Folate + 2 NADH + 2 H+ (R00937, EC 1.5.1.3). Catalysed by dihydrofolate reductase: Halar_0943.
* Folate => Tetrahydrofolate. Tetrahydrofolate + 2 NADP+ <=> Folate + 2 NADPH + 2 H+ (R00940, EC 1.5.1.3). Catalysed by dihydrofolate reductase: Halar_0943.
* Dihydrofolate <=> Folate. Dihydrofolate + NADP+ <=> Folate + NADPH + H+ (R02236, EC 1.5.1.3). Catalysed by dihydrofolate reductase: Halar_0943.
* 4a-Hydroxytetrahydrobiopterin => Dihydrobiopterin. 4a-Hydroxytetrahydrobiopterin <=> Dihydrobiopterin + H2O (R04734, EC 4.2.1.96). Catalysed by 4a-hydroxytetrahydrobiopterin dehydratase: Halar_2818.
* 7,8-Dihydrobiopterin => Tetrahydrobiopterin. Tetrahydrobiopterin + NADP+ <=> 7,8-Dihydrobiopterin + NADPH + H+ (R11765, EC 1.5.1.3). Catalysed by dihydrofolate reductase: Halar_0943.
* Molybdoenzyme molybdenum cofactor => Guanylyl molybdenum cofactor. Molybdoenzyme molybdenum cofactor + GTP <=> Guanylyl molybdenum cofactor + Diphosphate (R11581, EC 2.7.7.77). Catalysed by molybdenum cofactor guanylyltransferase: Halar_1648.
* 5-Phospho-alpha-D-ribose 1-diphosphate + 4-Hydroxybenzoate => 4-(beta-D-Ribofuranosyl)phenol 5'-phosphate. 5-Phospho-alpha-D-ribose 1-diphosphate + 4-Hydroxybenzoate <=> 4-(beta-D-Ribofuranosyl)phenol 5'-phosphate + CO2 + Diphosphate (R11102, EC 2.4.2.54). Catalysed by beta-ribofuranosylaminobenzene 5'-phosphate synthase: Halar_1989.

The pathway described above: Folate biosynthesis - Halophilic archaeon
KEGG pathway hah00790
Class: Metabolism > Metabolism of cofactors and vitamins

Modules complete in this genome:
* Molybdenum cofactor biosynthesis, GTP => molybdenum cofactor (M00880)
